Organism: Candidatus Viadribacter manganicus. Proteins placed by automatic annotation (unreviewed entries).

Sub-pathway: IMP from 5-formamido-1-(5-phospho-D-ribosyl)imidazole-4-carboxamide
Step 1 of 1: IMP cyclohydrolase (EC 3.5.4.10); phosphoribosylaminoimidazolecarboxamide formyltransferase (EC 2.1.2.3). Genes: purH (ATE48_08490, A0A1B1AHC2)
  IMP + H2O = 5-formamido-1-(5-phospho-D-ribosyl)imidazole-4-carboxamide [RHEA:18445]
  (6R)-10-formyltetrahydrofolate + 5-amino-1-(5-phospho-beta-D-ribosyl)imidazole-4-carboxamide = 5-formamido-1-(5-phospho-D-ribosyl)imidazole-4-carboxamide + (6S)-5,6,7,8-tetrahydrofolate [RHEA:22192]

Sub-pathway: N(1)-(5-phospho-D-ribosyl)glycinamide from 5-phospho-alpha-D-ribose 1-diphosphate
Step 1 of 2: amidophosphoribosyltransferase (EC 2.4.2.14). Genes: purF (ATE48_02085, A0A1B1AE14)
  5-phospho-beta-D-ribosylamine + L-glutamate + diphosphate = 5-phospho-alpha-D-ribose 1-diphosphate + L-glutamine + H2O [RHEA:14905]
Step 2 of 2: phosphoribosylamine--glycine ligase (EC 6.3.4.13). Genes: purD (ATE48_03735, A0A1B1AEU7)
  5-phospho-beta-D-ribosylamine + glycine + ATP = N(1)-(5-phospho-beta-D-ribosyl)glycinamide + ADP + phosphate + H(+) [RHEA:17453]

Sub-pathway: N(2)-formyl-N(1)-(5-phospho-D-ribosyl)glycinamide from N(1)-(5-phospho-D-ribosyl)glycinamide (10-formyl THF route)
Step 1 of 1: phosphoribosylglycinamide formyltransferase 1 (EC 2.1.2.2). Genes: purN (ATE48_01885, A0A1B1ADX6)
  N(1)-(5-phospho-beta-D-ribosyl)glycinamide + (6R)-10-formyltetrahydrofolate = N(2)-formyl-N(1)-(5-phospho-beta-D-ribosyl)glycinamide + (6S)-5,6,7,8-tetrahydrofolate + H(+) [RHEA:15053]

Sub-pathway: N(2)-formyl-N(1)-(5-phospho-D-ribosyl)glycinamide from N(1)-(5-phospho-D-ribosyl)glycinamide (formate route)
Step 1 of 1: phosphoribosylglycinamide formyltransferase 2 (EC 6.3.1.21). Genes: purT (ATE48_15790, A0A1B1ANI7)
  N(1)-(5-phospho-beta-D-ribosyl)glycinamide + formate + ATP = N(2)-formyl-N(1)-(5-phospho-beta-D-ribosyl)glycinamide + ADP + phosphate + H(+) [RHEA:24829]

Sub-pathway: 5-amino-1-(5-phospho-D-ribosyl)imidazole from N(2)-formyl-N(1)-(5-phospho-D-ribosyl)glycinamide
Step 1 of 2: phosphoribosylformylglycinamidine synthase (EC 6.3.5.3). Genes: purL (ATE48_16695, A0A1B1ALI8), purS (ATE48_17750, A0A1B1AM64)
  N(2)-formyl-N(1)-(5-phospho-beta-D-ribosyl)glycinamide + L-glutamine + ATP + H2O = 2-formamido-N(1)-(5-O-phospho-beta-D-ribosyl)acetamidine + L-glutamate + ADP + phosphate + H(+) [RHEA:17129]
Step 1 of 2: phosphoribosylformylglycinamidine synthase (EC 6.3.5.3); glutaminase (EC 3.5.1.2). Genes: purQ (ATE48_17710, A0A1B1AM05)
  N(2)-formyl-N(1)-(5-phospho-beta-D-ribosyl)glycinamide + L-glutamine + ATP + H2O = 2-formamido-N(1)-(5-O-phospho-beta-D-ribosyl)acetamidine + L-glutamate + ADP + phosphate + H(+) [RHEA:17129]
  L-glutamine + H2O = L-glutamate + NH4(+) [RHEA:15889]
Step 2 of 2: phosphoribosylformylglycinamidine cyclo-ligase (EC 6.3.3.1). Genes: purM (ATE48_01880, A0A1B1ADW9)
  2-formamido-N(1)-(5-O-phospho-beta-D-ribosyl)acetamidine + ATP = 5-amino-1-(5-phospho-beta-D-ribosyl)imidazole + ADP + phosphate + H(+) [RHEA:23032]

Sub-pathway: 5-amino-1-(5-phospho-D-ribosyl)imidazole-4-carboxylate from 5-amino-1-(5-phospho-D-ribosyl)imidazole (N5-CAIR route)
Step 1 of 2: 5-(carboxyamino)imidazole ribonucleotide synthase (EC 6.3.4.18). Genes: purK (ATE48_14690, A0A1B1AKJ3)
  5-amino-1-(5-phospho-beta-D-ribosyl)imidazole + hydrogencarbonate + ATP = 5-carboxyamino-1-(5-phospho-D-ribosyl)imidazole + ADP + phosphate + 2 H(+) [RHEA:19317]
Step 2 of 2: 5-(carboxyamino)imidazole ribonucleotide mutase (EC 5.4.99.18). Genes: purE (ATE48_14695, A0A1B1AKI7)
  5-carboxyamino-1-(5-phospho-D-ribosyl)imidazole + H(+) = 5-amino-1-(5-phospho-D-ribosyl)imidazole-4-carboxylate [RHEA:13193]

Sub-pathway: 5-amino-1-(5-phospho-D-ribosyl)imidazole-4-carboxamide from 5-amino-1-(5-phospho-D-ribosyl)imidazole-4-carboxylate
Step 1 of 2: phosphoribosylaminoimidazolesuccinocarboxamide synthase (EC 6.3.2.6). Genes: purC (ATE48_17755, A0A1B1AM46)
  5-amino-1-(5-phospho-D-ribosyl)imidazole-4-carboxylate + L-aspartate + ATP = (2S)-2-[5-amino-1-(5-phospho-beta-D-ribosyl)imidazole-4-carboxamido]succinate + ADP + phosphate + 2 H(+) [RHEA:22628]
Step 2 of 2: adenylosuccinate lyase (EC 4.3.2.2). Genes: ATE48_17780 (A0A1B1AM25)
  N(6)-(1,2-dicarboxyethyl)-AMP = fumarate + AMP [RHEA:16853]
  (2S)-2-[5-amino-1-(5-phospho-beta-D-ribosyl)imidazole-4-carboxamido]succinate = 5-amino-1-(5-phospho-beta-D-ribosyl)imidazole-4-carboxamide + fumarate [RHEA:23920]

Pathway: IMP biosynthesis via de novo pathway (purine metabolism) in Candidatus Viadribacter manganicus.
